Cationic antimicrobial peptide (CAMP) resistance - Agromyces aureus
KEGG pathway agy01503
Organism: Agromyces aureus (Prokaryotes > Bacteria > Actinomycetota > Agromyces)
Genes are placed on KEGG's reference pathway by orthology. The organism may not use every step.
Class: Human Diseases > Drug resistance: antimicrobial

Cationic antimicrobial peptides (CAMPs) play an important role in host defense against microbial infection and are key components of the innate immune response. These are found among all classes of life ranging from prokaryotes to humans. In addition to the natural peptides, thousands of synthetic variants have been produced. CAMPs weaken the integrity of the bacterial inner and outer membranes and subsequently kill bacterial cells. On the other hand, bacteria have developed a number of mechanisms against CAMPs. These resistance mechanisms include decreased affinity to CAMPs by substitution of anionic cell surface constituents with cationic molecules; biosynthesis and crosslinking of cell envelope components; external trapping mechanisms that bind or neutralize the CAMPs by direct secretion of proteins, or the release of CAMPs binding molecules from the host cell surface; membrane efflux pumps; and production of peptidases.

Genes:
ATC03_00065: peptidylprolyl isomerase [K03767; EC 5.2.1.8]
ATC03_18340: hypothetical protein [K14205; EC 2.3.2.3]
